EMBL GEMs Paenibacillus terrigena DSM 21567: Energy Metabolism
Organism: Paenibacillus terrigena DSM 21567
4 reactions and 3 genes.
The model file names no subsystems; reactions are grouped by the subsystem or pathway that their identifiers have in BiGG, VMH, KEGG or MetaCyc, so a group may be only a fragment of its pathway.

reaction | equation | compartment | EC | gene rule | PMID
Menaquinone:FAD oxidoreductase | FADH2 + Menaquinone 8 => FAD + Menaquinol 8 | cytosol | - | WP_018754882.1 and WP_018759531.1 and WP_040674359.1 | -
Quinon:iron(III) oxidoreductase | 2 Fe3+ [extracellular space] + Ubiquinol [cytosol] => 2 Fe2+ [extracellular space] + 2 H+ [extracellular space] + Ubiquinone [cytosol] | several | - | - | -
Flavodoxin : nadp reductase | 2 Flavodoxin reduced + H+ + NADH + 2 NADP+ <=> 2 Flavodoxin semi oxidized + NAD+ + 2 NADPH | cytosol | - | - | -
NAD:FAD oxidoreductase | FADH2 + 2 NAD+ + Ferredoxin (reduced form 4:2) <=> FAD + 2 NADH + Ferredoxin (oxidized form 4:2) | cytosol | - | WP_018754882.1 and WP_040674359.1 | -

Genes: WP_018754882.1, WP_018759531.1, WP_040674359.1